Corynebacterium-Pseudopelargi (paromita98/RECONSTRUCTION-OF-GENOME-SCALE-METABOLIC-MODEL): PWY-8440
Organism: Corynebacterium pseudopelargi
11 reactions.

reaction | equation | compartment | EC | gene rule | PMID
rxn01138_c0: Adenosine:phosphate alpha-D-ribosyltransferase | Phosphate + Adenosine ⇌ Adenine + Ribose 1-phosphate | cytosol | 2.4.2.1 | - | -
rxn01859_c0: Deoxyadenosine:orthophosphate ribosyltransferase | Phosphate + Deoxyadenosine ⇌ Adenine + deoxyribose-1-phosphate | cytosol | 2.4.2.1 | - | -
rxn01446_c0: Deoxyguanosine:orthophosphate ribosyltransferase | Phosphate + Deoxyguanosine ⇌ Guanine + deoxyribose-1-phosphate | cytosol | 2.4.2.1 | - | -
rxn01548_c0: guanosine:phosphate alpha-D-ribosyltransferase | Phosphate + Guanosine ⇌ Ribose 1-phosphate + Guanine | cytosol | 2.4.2.1 | - | -
rxn01358_c0: inosine:phosphate alpha-D-ribosyltransferase | Phosphate + Inosine ⇌ Ribose 1-phosphate + HYXN | cytosol | 2.4.2.1 | - | -
rxn01985_c0: Deoxyinosine:orthophosphate ribosyltransferase | Phosphate + Deoxyinosine ⇌ HYXN + deoxyribose-1-phosphate | cytosol | 2.4.2.1 | - | -
rxn01799_c0: deoxyuridine:orthophosphate 2-deoxy-D-ribosyltransferase | Phosphate + Deoxyuridine ⇌ Uracil + deoxyribose-1-phosphate | cytosol | 2.4.2.1 | - | -
rxn01684_c0: purine-nucleoside:phosphate ribosyltransferase | Phosphate + Nebularine ⇌ Ribose 1-phosphate + Purine | cytosol | 2.4.2.1 | - | -
rxn01646_c0: N-Ribosylnicotinamide:orthophosphate ribosyltransferase | Phosphate + N-Ribosylnicotinamide → H+ + Ribose 1-phosphate + Nicotinamide | cytosol | 2.4.2.1 | - | -
rxn01647_c0: Nicotinate D-ribonucleoside:orthophosphate ribosyltransferase | Phosphate + Nicotinate D-ribonucleoside → H+ + Ribose 1-phosphate + Niacin | cytosol | 2.4.2.1 | - | -
rxn01649_c0: Xanthosine:orthophosphate ribosyltransferase | Phosphate + Xanthosine → Ribose 1-phosphate + XAN | cytosol | 2.4.2.1 | - | -